MapMan bin: Carbohydrate metabolism > trehalose metabolism
Species: Beta vulgaris
Database: MapMan bin assignment (PLAZA 5.0)
Identifier: 3.3
Parent bin: Carbohydrate metabolism
Child terms with annotated genes: Carbohydrate metabolism > trehalose metabolism > trehalose-6-phosphate synthase (1); Carbohydrate metabolism > trehalose metabolism > trehalose-6-phosphate phosphatase (5); Carbohydrate metabolism > trehalose metabolism > trehalase (1)

Carbohydrate metabolism > trehalose metabolism > trehalose-6-phosphate synthase (1):
EL10Ac4g08423

Carbohydrate metabolism > trehalose metabolism > trehalose-6-phosphate phosphatase (5):
EL10Ac1g00289, EL10Ac1g01251, EL10Ac3g05335, EL10Ac5g13011, EL10Ac6g15086

Carbohydrate metabolism > trehalose metabolism > trehalase (1):
EL10Ac5g12473
